3-deoxy-D-manno-octulosonate biosynthesis in Marnyiella aurantia

Class: Carbohydrate biosynthesis. Proteins placed by automatic annotation (unreviewed entries).

Sub-pathway: 3-deoxy-D-manno-octulosonate from D-ribulose 5-phosphate
Step 2 of 3: 3-deoxy-8-phosphooctulonate synthase (EC 2.5.1.55). Genes: kdsA (H2507_02125, A0A7D7R632)
  D-arabinose 5-phosphate + phosphoenolpyruvate + H2O = 3-deoxy-alpha-D-manno-2-octulosonate-8-phosphate + phosphate [RHEA:14053]
